MapMan bin: Solute transport > carrier-mediated transport > APC superfamily > AAAP family > solute transporter (AAAP)
Species: Calamus simplicifolius
Database: MapMan bin assignment (PLAZA 5.0)
Identifier: 24.2.3.4.7
Parent bin: Solute transport > carrier-mediated transport > APC superfamily > AAAP family

Genes assigned to this bin (17):
CALSI_Maker00007087, CALSI_Maker00009124, CALSI_Maker00013040, CALSI_Maker00014224, CALSI_Maker00014330, CALSI_Maker00022396, CALSI_Maker00022996, CALSI_Maker00025771, CALSI_Maker00028871, CALSI_Maker00031288, CALSI_Maker00034318, CALSI_Maker00034377, CALSI_Maker00036997, CALSI_Maker00037701, CALSI_Maker00043588, CALSI_Maker00050367, CALSI_Maker00051222
